A KEGG organism pathway
Organism: Citrobacter werkmanii (Prokaryotes > Bacteria > Enterobacteria > Citrobacter)
Derived from the reference map by orthology, which does not show that the pathway is active here.

Reactions
- Methylphosphonate => alpha-D-Ribose 1-methylphosphonate 5-triphosphate. ATP + Methylphosphonate <=> alpha-D-Ribose 1-methylphosphonate 5-triphosphate + Adenine (R10185, EC 2.7.8.37). Catalysed by alpha-D-ribose 1-methylphosphonate 5-triphosphate synthase subunit PhnL: phnL (CO701_20080); alpha-D-ribose 1-methylphosphonate 5-triphosphate synthase subunit PhnI: CO701_20065; alpha-D-ribose 1-methylphosphonate 5-triphosphate synthase subunit PhnH: CO701_20060; alpha-D-ribose 1-methylphosphonate 5-triphosphate synthase subunit PhnG: phnG (CO701_20055).
- alpha-D-Ribose 1-methylphosphonate 5-triphosphate => alpha-D-Ribose 1-methylphosphonate 5-phosphate. alpha-D-Ribose 1-methylphosphonate 5-triphosphate + H2O <=> alpha-D-Ribose 1-methylphosphonate 5-phosphate + Diphosphate (R10186, EC 3.6.1.63). Catalysed by alpha-D-ribose 1-methylphosphonate 5-triphosphate diphosphatase: CO701_20085.
- alpha-D-Ribose 1-methylphosphonate 5-phosphate => Methane + alpha-D-Ribose 1,2-cyclic phosphate 5-phosphate. alpha-D-Ribose 1-methylphosphonate 5-phosphate + S-Adenosyl-L-methionine + Reduced acceptor <=> alpha-D-Ribose 1,2-cyclic phosphate 5-phosphate + Methane + L-Methionine + 5'-Deoxyadenosine + Acceptor (R10204, EC 4.7.1.1). Catalysed by alpha-D-ribose 1-methylphosphonate 5-phosphate C-P lyase: CO701_20070.
- alpha-D-Ribose 1,2-cyclic phosphate 5-phosphate => D-Ribose 1,5-bisphosphate. alpha-D-Ribose 1,2-cyclic phosphate 5-phosphate + H2O <=> D-Ribose 1,5-bisphosphate (R10205, EC 3.1.4.55). Catalysed by phosphoribosyl 1,2-cyclic phosphate phosphodiesterase: CO701_20095.

This pathway is Phosphonate and phosphinate metabolism - Citrobacter werkmanii.
KEGG pathway cwe00440
Class: Metabolism > Metabolism of other amino acids

Natural products containing carbon-phosphorous bonds, so-called C-P compounds, are derivatives of phosphonate and phosphinate with substitution of alkyl group for hydrogen of phosphorus-hydrogen bonds. C-P compounds have been found in many organisms, but only protists and bacteria, mostly Actinobacteria, have biosynthetic capacity. A common reaction in the biosynthetic pathway is C-P bond forming reaction from phosphoenolpyruvate (PEP) to phosphonopyruvate (PnPy) catalyzed by PEP phosphomutase. 2-Aminoethylphosphonate (AEP) is the most abundant C-P compound in the natural world. AEP derivatives include phosphonoprotein, phosphonoglycan, and phosphonolipid. Other known C-P compounds are bioactive substances used in medicine (antibiotics) and agriculture (herbicide) such as fosfomycin, FR-33289, rhizocticin, and bialaphos.
